# Primary immunodeficiency - Lutra lutra (Eurasian river otter)
KEGG pathway llv05340
Organism: Lutra lutra (Eurasian river otter) (Eukaryotes > Animals > Mammals > Carnivora)
Projected from a reference pathway through KEGG orthologs, so not all of it need apply to this organism.
Class: Human Diseases > Immune disease

Genes
ADA (125108716): adenosine deaminase isoform X1 [K01488; EC 3.5.4.4]
CD40 (125109530): tumor necrosis factor receptor superfamily member 5-like isoform X1 [K03160]
CD40LG (125092458): CD40 ligand isoform X1 [K03161]
UNG (125081693): uracil-DNA glycosylase isoform X1 [K03648; EC 3.2.2.27]
125081840: uracil-DNA glycosylase-like [K03648; EC 3.2.2.27]
125107524: LOW QUALITY PROTEIN: uracil-DNA glycosylase-like [K03648; EC 3.2.2.27]
IL2RG (125092325): cytokine receptor common subunit gamma [K05070]
IL7R (125100556): interleukin-7 receptor subunit alpha-like isoform X1 [K05072]
TNFRSF13B (125088021): tumor necrosis factor receptor superfamily member 13B-like isoform X1 [K05150]
TNFRSF13C (125107602): tumor necrosis factor receptor superfamily member 13C-like isoform X1 [K05151]
TAP1 (125103272): antigen peptide transporter 1-like [K05653; EC 7.4.2.14]
TAP2 (125103273): antigen peptide transporter 2-like isoform X1 [K05654; EC 7.4.2.14]
LCK (125098819): tyrosine-protein kinase Lck [K05856; EC 2.7.10.2]
125080069: T-cell surface glycoprotein CD3 delta chain-like [K06450]
125079621: T-cell surface glycoprotein CD3 epsilon chain-like isoform X1 [K06451]
CD4 (125107477): T-cell surface glycoprotein CD4-like isoform X1 [K06454]
CD8A (125109587): T-cell surface glycoprotein CD8 alpha chain-like [K06458]
CD8B (125109963): T-cell surface glycoprotein CD8 beta chain-like [K06459]
CD19 (125091077): B-lymphocyte antigen CD19-like isoform X1 [K06465]
PTPRC (125085450): receptor-type tyrosine-protein phosphatase C-like isoform X1 [K06478; EC 3.1.3.48]
CD79A (125088805): B-cell antigen receptor complex-associated protein alpha chain-like [K06506]
IGLL1 (125082435): immunoglobulin lambda-like polypeptide 5 [K06554]
ICOS (125096173): inducible T-cell costimulator [K06713]
IKBKG (125091312): inhibitor of nuclear factor kappa-B kinase subunit gamma [K07210]
125109384: tyrosine-protein kinase ZAP-70 isoform X1 [K07360; EC 2.7.10.2]
BTK (125091607): tyrosine-protein kinase BTK isoform X1 [K07370; EC 2.7.10.2]
BLNK (125084618): B-cell linker protein [K07371]
CIITA (125090578): MHC class II transactivator-like isoform X1 [K08060; EC 2.7.11.1]
RFX5 (125097956): DNA-binding protein RFX5-like isoform X1 [K08061]
RFXANK (125081848): regulatory factor X-associated ankyrin-containing protein [K08062]
RFXAP (125095617): regulatory factor X-associated protein [K08063]
AIRE (125087833): autoimmune regulator-like [K10603]
RAG1 (125079553): V(D)J recombination-activating protein 1 [K10628; EC 2.3.2.27]
DCLRE1C (125107521): DNA cross-link repair 1C protein [K10887; EC 3.1.-.-]
RAG2 (125079525): recombination-activating protein 2 [K10988]
AICDA (125107996): single-stranded DNA cytosine deaminase [K10989; EC 3.5.4.38]
JAK3 (125082365): tyrosine-protein kinase JAK3 isoform X1 [K11218; EC 2.7.10.2]
ORAI1 (125081909): calcium release-activated calcium channel protein 1 [K16056]
